Organism: Leersia perrieri
Source: PlantRegMap
Method: promoter scan with the factor's binding motif, no further support

Genes with the motif in their promoter (153):
LPERR03G00540, LPERR04G11590, LPERR12G03120, LPERR03G33680, LPERR03G03310, LPERR05G21970, LPERR10G01330, LPERR10G04860, LPERR04G18680, LPERR08G11300, LPERR07G12330, LPERR04G01770, LPERR05G02490, LPERR02G12590, LPERR02G00550, LPERR09G03600, LPERR07G01850, LPERR09G03430, LPERR09G12630, LPERR11G15240, LPERR06G12280, LPERR03G07870, LPERR01G31280, LPERR11G10290, LPERR11G11100,
LPERR03G18000, LPERR12G09010, LPERR07G08860, MLO, LPERR04G05570, LPERR10G09820, LPERR02G10550, LPERR11G17540, LPERR03G01440, LPERR02G00740, LPERR05G05550, LPERR06G09960, LPERR01G37530, LPERR07G10420, EPlLPEG00000001463, LPERR03G26250, LPERR05G00280, LPERR01G08170, LPERR03G00530, LPERR01G22790, LPERR09G05820, LPERR10G02920, LPERR09G02240, LPERR01G02680, LPERR11G08270,
LPERR07G23360, LPERR01G14300, LPERR03G15480, LPERR07G03390, LPERR05G10490, LPERR08G03690, LPERR08G17380, LPERR05G03570, LPERR02G12210, LPERR04G08810, LPERR09G02290, LPERR06G08700, LPERR03G32360, LPERR02G19620, LPERR04G21280, LPERR05G03110, LPERR03G15760, LPERR04G04880, LPERR06G05440, LPERR04G25640, LPERR03G07380, LPERR02G25520, LPERR12G10410, LPERR12G04220, LPERR12G09040,
LPERR11G12840, LPERR01G15640, LPERR04G09650, LPERR05G17280, LPERR07G18290, LPERR03G10110, LPERR03G30780, LPERR02G10490, LPERR03G08220, LPERR12G04250, LPERR08G05700, LPERR04G03420, LPERR09G05250, LPERR02G23670, LPERR02G30350, LPERR08G09560, LPERR08G12940, LPERR02G31290, EPlLPEG00000001831, LPERR01G35020, LPERR04G25750, LPERR07G00720, LPERR08G06270, LPERR11G17400, LPERR03G13590,
EPlLPEG00000001757, LPERR01G24330, LPERR03G19550, LPERR07G00620, LPERR07G05240, LPERR04G11440, LPERR07G24090, LPERR08G01120, LPERR10G05830, LPERR11G03790, LPERR10G00330, LPERR03G35160, LPERR08G14740, LPERR04G13340, LPERR05G04100, LPERR02G27490, LPERR06G20010, LPERR08G09620, LPERR08G02710, LPERR02G29560, LPERR03G17900, LPERR10G09000, LPERR09G08370, LPERR10G08530, LPERR08G07040,
LPERR02G01680, LPERR03G31740, LPERR04G00640, LPERR03G28640, LPERR07G17270, LPERR10G13340, LPERR12G06720, LPERR07G21540, LPERR05G02480, LPERR03G20640, LPERR02G15780, LPERR03G35460, LPERR02G16370, LPERR11G13510, LPERR01G17940, LPERR05G15890, LPERR06G19350, LPERR09G15920, LPERR12G07500, LPERR05G05030, LPERR03G01730, LPERR08G01190, LPERR11G02520, LPERR05G07550, LPERR03G15170,
LPERR04G00350, LPERR01G26310, LPERR06G13190

Regulon: LPERR03G12690 targets
